DNA replication - Psychroserpens sp. NJDZ02
KEGG pathway psyn03030
Organism: Psychroserpens sp. NJDZ02 (Prokaryotes > Bacteria > Bacteroidota > Psychroserpens)
The steps and any description are KEGG's general ones. This genome's genes are matched to them by orthology.
Class: Genetic Information Processing > Replication and repair

Genes:
  E9099_18435: DNA polymerase III subunit epsilon [K02342; EC 2.7.7.7]
  E9099_12355: DNA polymerase III subunit epsilon [K02342; EC 2.7.7.7]
  E9099_18900: exonuclease [K02342; EC 2.7.7.7]
  E9099_14665: 3'-5' exonuclease [K02342; EC 2.7.7.7]
  E9099_01765: 3'-5' exonuclease [K02342; EC 2.7.7.7]
  E9099_18420: DNA polymerase III subunit alpha [K02337; EC 2.7.7.7]
  dnaE (E9099_08710): DNA polymerase III subunit alpha [K02337; EC 2.7.7.7]
  dnaX (E9099_17940): DNA polymerase III subunit gamma/tau [K02343; EC 2.7.7.7]
  E9099_06995: DNA polymerase III subunit delta' [K02341; EC 2.7.7.7]
  holA (E9099_13430): DNA polymerase III subunit delta [K02340; EC 2.7.7.7]
  dnaN (E9099_14445): DNA polymerase III subunit beta [K02338; EC 2.7.7.7]
  dnaB (E9099_00635): replicative DNA helicase [K02314; EC 5.6.2.3]
  E9099_09615: DNA primase [K02316; EC 2.7.7.101]
  ssb (E9099_05565): single-stranded DNA-binding protein [K03111]
  ssb (E9099_06185): single-stranded DNA-binding protein [K03111]
  E9099_07755: ribonuclease H [K03469; EC 3.1.26.4]
  E9099_09875: ribonuclease HII [K03470; EC 3.1.26.4]
  polA (E9099_09085): DNA polymerase I [K02335; EC 2.7.7.7]
  ligA (E9099_19005): NAD-dependent DNA ligase LigA [K01972; EC 6.5.1.2]
